A KEGG organism pathway
Organism: Methanothrix thermoacetophila (Prokaryotes > Archaea > Methanobacteriota > Methanothrix)
The steps and any description are KEGG's general ones. This genome's genes are matched to them by orthology.

[Reaction sequence 1]
1) Oxaloacetate + Acetyl-CoA <=> Citrate. Citrate + CoA <=> Acetyl-CoA + H2O + Oxaloacetate (R00351, EC 2.3.3.3). Catalysed by citrate (Re)-synthase: Mthe_0336.
2) Citrate <=> Isocitrate. Citrate <=> cis-Aconitate + H2O (R01325, EC 4.2.1.3). Catalysed by aconitate hydratase: Mthe_0285. Then: Isocitrate <=> cis-Aconitate + H2O (R01900, EC 4.2.1.3). Catalysed by aconitate hydratase: Mthe_0285. Alternatively: Citrate <=> Isocitrate (R01324, EC 4.2.1.3). Catalysed by aconitate hydratase: Mthe_0285.
3) Isocitrate <=> 2-Oxoglutarate. Isocitrate + NAD+ <=> 2-Oxoglutarate + CO2 + NADH + H+ (R00709, EC 1.1.1.41). Catalysed by isocitrate dehydrogenase (NAD+): Mthe_0549.

[Further reactions]
* Fumarate <=> (S)-Malate. (S)-Malate <=> Fumarate + H2O (R01082, EC 4.2.1.2). Catalysed by fumarate hydratase subunit alpha: Mthe_0551; fumarate hydratase subunit beta: Mthe_0552.
* Pyruvate <=> Acetyl-CoA. 2 Reduced ferredoxin + Acetyl-CoA + CO2 + 2 H+ <=> 2 Oxidized ferredoxin + Pyruvate + CoA (R01196, EC 1.2.7.1). Catalysed by pyruvate ferredoxin oxidoreductase alpha subunit: Mthe_1646; pyruvate ferredoxin oxidoreductase beta subunit: Mthe_1645; pyruvate ferredoxin oxidoreductase delta subunit: Mthe_1647; pyruvate ferredoxin oxidoreductase gamma subunit: Mthe_1648.
* Pyruvate => Oxaloacetate. ATP + Pyruvate + HCO3- <=> ADP + Orthophosphate + Oxaloacetate (R00344, EC 6.4.1.1). Catalysed by pyruvate carboxylase subunit A: Mthe_0794; pyruvate carboxylase subunit B: Mthe_1733.

[Compounds on the reference map, across all species]
Pyruvate; Acetyl-CoA; 2-Oxoglutarate; Oxaloacetate; Succinate; Thiamin diphosphate; Phosphoenolpyruvate; Succinyl-CoA; Fumarate; (S)-Malate; Citrate; Isocitrate; cis-Aconitate; 2-(alpha-Hydroxyethyl)thiamine diphosphate; Oxalosuccinate; 3-Carboxy-1-hydroxypropyl-ThPP; Enzyme N6-(lipoyl)lysine; Enzyme N6-(dihydrolipoyl)lysine; [Dihydrolipoyllysine-residue succinyltransferase] S-succinyldihydrolipoyllysine; [Dihydrolipoyllysine-residue acetyltransferase] S-acetyldihydrolipoyllysine

This pathway is Citrate cycle (TCA cycle) - Methanothrix thermoacetophila.
KEGG pathway mtp00020
Class: Metabolism > Carbohydrate metabolism

The citrate cycle (TCA cycle, Krebs cycle) is an important aerobic pathway for the final steps of the oxidation of carbohydrates and fatty acids. The cycle starts with acetyl-CoA, the activated form of acetate, derived from glycolysis and pyruvate oxidation for carbohydrates and from beta oxidation of fatty acids. The two-carbon acetyl group in acetyl-CoA is transferred to the four-carbon compound of oxaloacetate to form the six-carbon compound of citrate. In a series of reactions two carbons in citrate are oxidized to CO2 and the reaction pathway supplies NADH for use in the oxidative phosphorylation and other metabolic processes. The pathway also supplies important precursor metabolites including 2-oxoglutarate. At the end of the cycle the remaining four-carbon part is transformed back to oxaloacetate. According to the genome sequence data, many organisms seem to lack genes for the full cycle, but contain genes for specific segments.

[Modules complete in this genome]
* Citrate cycle, first carbon oxidation, oxaloacetate => 2-oxoglutarate (M00010)
* Pyruvate oxidation, pyruvate => acetyl-CoA (M00307)

[Related pathways]
* Glycolysis / Gluconeogenesis; Fatty acid degradation; Oxidative phosphorylation; Arginine biosynthesis; Alanine, aspartate and glutamate metabolism; Valine, leucine and isoleucine degradation; Tyrosine metabolism; D-Amino acid metabolism; Glyoxylate and dicarboxylate metabolism
